EMBL GEMs Rhodobacter aestuarii DSM 19945: Cysteine Metabolism
Organism: Rhodobacter aestuarii DSM 19945
10 reactions and 20 genes.
The model file names no subsystems; reactions are grouped by the subsystem or pathway that their identifiers have in BiGG, VMH, KEGG or MetaCyc, so a group may be only a fragment of its pathway.

- Cys-Gly + H2O => L-Cysteine + Glycine in the cytosol. Alanyl aminopeptidase (cys-gly) (EC 3.4.13.18), encoded by WP_076484657.1 or WP_076485470.1 or WP_083952110.1.
- L-Cysteine + H2O => Hydrogen sulfide + Ammonium + Pyruvate in the cytosol. Cysteine Desulfhydrase (EC 4.4.1.8), encoded by WP_076483203.1.
- O-Acetyl-L-serine + Hydrogen sulfide => Acetate + L-Cysteine + H+ in the cytosol. Cysteine synthase (EC 2.5.1.65), encoded by WP_076485013.1 or WP_076485318.1 or WP_076485430.1.
- ATP + GTP + H2O + Sulfate => Adenosine 5'-phosphosulfate + GDP + Phosphate + Diphosphate in the cytosol. Sulfate adenyltransferase (EC 2.7.7.4), encoded by WP_076486573.1 or (WP_076483185.1 and WP_076484728.1) or (WP_076484727.1 and WP_076484728.1).
- Adenosine 5'-phosphosulfate + ATP => ADP + H+ + 3'-Phosphoadenylyl sulfate in the cytosol. Adenylyl-sulfate kinase (EC 2.7.1.25), encoded by WP_083952253.1.
- 3'-Phosphoadenylyl sulfate + Reduced thioredoxin => 2 H+ + Adenosine 3',5'-bisphosphate + Sulfite + Oxidized thioredoxin in the cytosol. Phosphoadenylyl-sulfate reductase (thioredoxin) (EC 1.8.4.8), encoded by WP_076484260.1 or WP_076484345.1 or WP_076485641.1.
- H2O + Adenosine 3',5'-bisphosphate => AMP + Phosphate in the cytosol. 3',5'-bisphosphate nucleotidase (EC 3.1.3.7), encoded by WP_076485335.1 or WP_076486417.1.
- Glutaredoxin (reduced) + 3'-Phosphoadenylyl sulfate => Glutaredoxin (oxidized) + 2 H+ + Adenosine 3',5'-bisphosphate + Sulfite in the cytosol. Phosphoadenylyl-sulfate reductase (glutaredoxin) (EC 1.8.4.8), encoded by WP_076486233.1.
- Acetyl-CoA + L-Serine <=> O-Acetyl-L-serine + Coenzyme A in the cytosol. Serine O-acetyltransferase (EC 2.3.1.30), encoded by WP_076483583.1.
- O-Acetyl-L-serine + Thiosulfate => Acetate + S-Sulfo-L-cysteine in the cytosol. O-acetyl-L-serine sulfhydrylase (EC 2.5.1.47), encoded by WP_076484422.1.

Genes: WP_083952253.1, WP_076484657.1, WP_076485470.1, WP_083952110.1, WP_076485335.1, WP_076486417.1, WP_076483203.1, WP_076485013.1, WP_076485318.1, WP_076485430.1, WP_076484260.1, WP_076484345.1, WP_076485641.1, WP_076486233.1, WP_076486573.1, WP_076483185.1, WP_076484728.1, WP_076484727.1, WP_076483583.1, WP_076484422.1